Pantothenate and CoA biosynthesis - Periweissella cryptocerci
KEGG pathway wei00770
Organism: Periweissella cryptocerci (Prokaryotes > Bacteria > Bacilli > Periweissella)
Genes are placed on KEGG's reference pathway by orthology. The organism may not use every step.
Only part of this genome's gene assignments is listed here.
Class: Metabolism > Metabolism of cofactors and vitamins

Coenzyme A biosynthesis, pantothenate => CoA (module M00120, complete in this genome)
(1) Pantothenate => D-4'-Phosphopantothenate. ATP + Pantothenate <=> ADP + D-4'-Phosphopantothenate (R03018, EC 2.7.1.33). Catalysed by type I pantothenate kinase: EQG49_07925.
(2) D-4'-Phosphopantothenate => (R)-4'-Phosphopantothenoyl-L-cysteine. CTP + D-4'-Phosphopantothenate + L-Cysteine <=> CMP + Diphosphate + (R)-4'-Phosphopantothenoyl-L-cysteine (R04231, EC 6.3.2.5). Catalysed by phosphopantothenoylcysteine decarboxylase / phosphopantothenate---cysteine ligase: coaBC (EQG49_01275).
(3) (R)-4'-Phosphopantothenoyl-L-cysteine => Pantetheine 4'-phosphate. (R)-4'-Phosphopantothenoyl-L-cysteine <=> Pantetheine 4'-phosphate + CO2 (R03269, EC 4.1.1.36). Catalysed by phosphopantothenoylcysteine decarboxylase / phosphopantothenate---cysteine ligase: coaBC.
(4) Pantetheine 4'-phosphate <=> Dephospho-CoA. ATP + Pantetheine 4'-phosphate <=> Diphosphate + Dephospho-CoA (R03035, EC 2.7.7.3). Catalysed by pantetheine-phosphate adenylyltransferase: coaD (EQG49_10750).
(5) Dephospho-CoA => CoA. ATP + Dephospho-CoA <=> ADP + CoA (R00130, EC 2.7.1.24). Catalysed by dephospho-CoA kinase: EQG49_01840.

Further reactions
2-Dehydropantoate <=> (R)-Pantoate. (R)-Pantoate + NADP+ <=> 2-Dehydropantoate + NADPH + H+ (R02472, EC 1.1.1.169). Catalysed by 2-dehydropantoate 2-reductase: EQG49_08675.
L-Valine <=> 3-Methyl-2-oxobutanoic acid. L-Valine + 2-Oxoglutarate <=> 3-Methyl-2-oxobutanoic acid + L-Glutamate (R01214, EC 2.6.1.42). Catalysed by branched-chain amino acid aminotransferase: EQG49_08060.
3-Aminopropanal => beta-Alanine. 3-Aminopropanal + NAD+ + H2O <=> beta-Alanine + NADH + H+ (R00904, EC 1.2.1.3). Catalysed by aldehyde dehydrogenase (NAD+): EQG49_10440.
CoA + Apo-[acyl-carrier protein] => Acyl-carrier protein + Adenosine 3',5'-bisphosphate. CoA + Apo-[acyl-carrier protein] <=> Adenosine 3',5'-bisphosphate + Acyl-carrier protein (R01625, EC 2.7.8.7). Catalysed by holo-[acyl-carrier protein] synthase: EQG49_08440.
Pyruvate => (S)-2-Acetolactate. (S)-2-Acetolactate + CO2 <=> 2 Pyruvate (R00226, EC 2.2.1.6). Catalysed by acetolactate synthase I/II/III large subunit: alsS (EQG49_06685).
Pantetheine => Pantetheine 4'-phosphate. ATP + Pantetheine <=> ADP + Pantetheine 4'-phosphate (R02971, EC 2.7.1.33). Catalysed by type I pantothenate kinase: EQG49_07925.
N-((R)-Pantothenoyl)-L-cysteine => (R)-4'-Phosphopantothenoyl-L-cysteine. ATP + N-((R)-Pantothenoyl)-L-cysteine <=> ADP + (R)-4'-Phosphopantothenoyl-L-cysteine (R04391, EC 2.7.1.33). Catalysed by type I pantothenate kinase: EQG49_07925.

Modules complete in this genome
Coenzyme A biosynthesis, pantothenate => CoA (M00120)
